# Fructose and mannose metabolism - Temnothorax americanus
KEGG pathway tame00051
Organism: Temnothorax americanus (Eukaryotes > Animals > Insects > Hymenoptera)
Genes are placed on KEGG's reference pathway by orthology. The organism may not use every step.
Only part of this genome's gene assignments is listed here.
Class: Metabolism > Carbohydrate metabolism

## GDP-Man biosynthesis, Man => GDP-Man (module M01015, complete in this genome)
(1) D-Mannose => D-Mannose 6-phosphate. ATP + D-Mannose <=> ADP + D-Mannose 6-phosphate (R01326, EC 2.7.1.1). Catalysed by hexokinase: Hex-a (143895907), 143907635.
(2) D-Mannose 6-phosphate <=> D-Mannose 1-phosphate (R01818, EC 5.4.2.8). Catalysed by phosphomannomutase: Pmm2 (143898037).
(3) D-Mannose 1-phosphate => GDP-mannose. GTP + D-Mannose 1-phosphate <=> Diphosphate + GDP-mannose (R00885, EC 2.7.7.13). Catalysed by mannose-1-phosphate guanylyltransferase: Gmppb (143896815), Gmppa (143898929).

## GDP-L-Fuc biosynthesis, GDP-Man => GDP-L-Fuc (module M01016, complete in this genome)
(1) GDP-mannose => GDP-4-dehydro-6-deoxy-D-mannose. GDP-mannose <=> GDP-4-dehydro-6-deoxy-D-mannose + H2O (R00888, EC 4.2.1.47). Catalysed by GDPmannose 4,6-dehydratase: Gmd (143895713).
(2) GDP-4-dehydro-6-deoxy-D-mannose => GDP-L-fucose. GDP-L-fucose + NADP+ <=> GDP-4-dehydro-6-deoxy-D-mannose + NADPH + H+ (R05692, EC 1.1.1.271). Catalysed by GDP-L-fucose synthase: Gmer (143906806).

## Further reactions
- D-Fructose => D-Fructose 6-phosphate. ATP + D-Fructose <=> ADP + D-Fructose 6-phosphate (R00760, EC 2.7.1.1). Catalysed by hexokinase: Hex-a, 143907635.
- D-Fructose 6-phosphate => D-Fructose 1,6-bisphosphate. ATP + D-Fructose 6-phosphate <=> ADP + D-Fructose 1,6-bisphosphate (R00756, EC 2.7.1.11). Catalysed by 6-phosphofructokinase 1: Pfk (143900882).
- D-Fructose 1,6-bisphosphate => D-Fructose 6-phosphate. D-Fructose 1,6-bisphosphate + H2O <=> D-Fructose 6-phosphate + Orthophosphate (R00762, EC 3.1.3.11). Catalysed by fructose-1,6-bisphosphatase I: Fbp (143907524).
- D-Fructose 1,6-bisphosphate <=> D-Glyceraldehyde 3-phosphate. D-Fructose 1,6-bisphosphate <=> Glycerone phosphate + D-Glyceraldehyde 3-phosphate (R01068, EC 4.1.2.13). Catalysed by fructose-bisphosphate aldolase, class I: Ald1 (143894073), 143894101.
- D-Glyceraldehyde 3-phosphate <=> Glycerone phosphate (R01015, EC 5.3.1.1). Catalysed by triosephosphate isomerase (TIM): Tpi (143903593).
- beta-D-Fructose 2,6-bisphosphate => D-Fructose 6-phosphate. beta-D-Fructose 2,6-bisphosphate + H2O <=> D-Fructose 6-phosphate + Orthophosphate (R00763, EC 3.1.3.46). Catalysed by 6-phosphofructo-2-kinase / fructose-2,6-biphosphatase 3: 143905113; 6-phosphofructo-2-kinase / fructose-2,6-biphosphatase 2: Pfrx (143896322).
- D-Fructose => D-Fructose 1-phosphate. ATP + D-Fructose <=> ADP + D-Fructose 1-phosphate (R00866, EC 2.7.1.3). Catalysed by ketohexokinase: 143894764.
- D-Fructose 1-phosphate <=> Glycerone phosphate + D-Glyceraldehyde (R02568, EC 4.1.2.13). Catalysed by fructose-bisphosphate aldolase, class I: Ald1, 143894101.
- D-Glyceraldehyde => D-Glyceraldehyde 3-phosphate. ATP + D-Glyceraldehyde <=> ADP + D-Glyceraldehyde 3-phosphate (R01059, EC 2.7.1.28). Catalysed by triose/dihydroxyacetone kinase / FAD-AMP lyase (cyclizing): 143908593.
- beta-D-Fructose 2,6-bisphosphate => beta-D-Fructose 6-phosphate. beta-D-Fructose 2,6-bisphosphate + H2O <=> beta-D-Fructose 6-phosphate + Orthophosphate (R02731, EC 3.1.3.46). Catalysed by 6-phosphofructo-2-kinase / fructose-2,6-biphosphatase 3: 143905113.
- D-Sorbitol <=> D-Fructose. D-Sorbitol + NAD+ <=> D-Fructose + NADH + H+ (R00875, EC 1.1.1.14). Catalysed by L-iditol 2-dehydrogenase: 143904702.

## Modules complete in this genome
- GDP-L-Fuc biosynthesis, GDP-Man => GDP-L-Fuc (M01016)
- GDP-Man biosynthesis, Man => GDP-Man (M01015)
- GDP-Man biosynthesis, Fru-6P => GDP-Man (M01000)
